Pathway: Pyruvate metabolism - Grimontia kaedaensis
KEGG pathway gkd00620
Organism: Grimontia kaedaensis (Prokaryotes > Bacteria > other Gammaproteobacteria > Grimontia)
The steps and any description are KEGG's general ones. This genome's genes are matched to them by orthology.
Class: Metabolism > Carbohydrate metabolism

Pyruvate oxidation, pyruvate => acetyl-CoA (module M00307, complete in this genome)
1) Pyruvate + Thiamin diphosphate => 2-(alpha-Hydroxyethyl)thiamine diphosphate. Pyruvate + Thiamin diphosphate <=> 2-(alpha-Hydroxyethyl)thiamine diphosphate + CO2 (R00014, EC 1.2.4.1). Catalysed by pyruvate dehydrogenase E1 component: aceE (K6Q96_02025).
2) 2-(alpha-Hydroxyethyl)thiamine diphosphate + Enzyme N6-(lipoyl)lysine <=> [Dihydrolipoyllysine-residue acetyltransferase] S-acetyldihydrolipoyllysine + Thiamin diphosphate (R03270, EC 1.2.4.1). Catalysed by pyruvate dehydrogenase E1 component: aceE.
3) [Dihydrolipoyllysine-residue acetyltransferase] S-acetyldihydrolipoyllysine <=> Acetyl-CoA + Enzyme N6-(dihydrolipoyl)lysine. Acetyl-CoA + Enzyme N6-(dihydrolipoyl)lysine <=> CoA + [Dihydrolipoyllysine-residue acetyltransferase] S-acetyldihydrolipoyllysine (R02569, EC 2.3.1.12). Catalysed by pyruvate dehydrogenase E2 component (dihydrolipoyllysine-residue acetyltransferase): aceF (K6Q96_02030), K6Q96_15935.
Alternative to steps 1-3: Pyruvate => Acetyl-CoA. Pyruvate + CoA + NAD+ <=> Acetyl-CoA + CO2 + NADH + H+ (R00209, EC 1.2.1.104). Catalysed by pyruvate dehydrogenase E1 component: aceE; dihydrolipoyl dehydrogenase: K6Q96_00960, lpdA (K6Q96_02035); pyruvate dehydrogenase E2 component (dihydrolipoyllysine-residue acetyltransferase): aceF, K6Q96_15935.
4) Enzyme N6-(dihydrolipoyl)lysine <=> Enzyme N6-(lipoyl)lysine. Enzyme N6-(dihydrolipoyl)lysine + NAD+ <=> Enzyme N6-(lipoyl)lysine + NADH + H+ (R07618, EC 1.8.1.4). Catalysed by dihydrolipoyl dehydrogenase: K6Q96_00960, lpdA.

Phosphate acetyltransferase-acetate kinase pathway, acetyl-CoA => acetate (module M00579, complete in this genome)
1) Acetyl-CoA <=> Acetyl phosphate. Acetyl-CoA + Orthophosphate <=> CoA + Acetyl phosphate (R00230, EC 2.3.1.8). Catalysed by phosphate acetyltransferase: pta (K6Q96_19390); phosphate acetyltransferase: pta (K6Q96_12755).
2) Acetyl phosphate <=> Acetate. ATP + Acetate <=> ADP + Acetyl phosphate (R00315, EC 2.7.2.1). Catalysed by acetate kinase: K6Q96_12750, K6Q96_19020.

CAM (Crassulacean acid metabolism), dark (module M00168, complete in this genome)
1) Phosphoenolpyruvate + CO2 => Oxaloacetate. Orthophosphate + Oxaloacetate <=> H2O + Phosphoenolpyruvate + CO2 (R00345, EC 4.1.1.31). Catalysed by phosphoenolpyruvate carboxylase: ppc (K6Q96_00930).
2) Oxaloacetate <=> (S)-Malate. (S)-Malate + NAD+ <=> Oxaloacetate + NADH + H+ (R00342, EC 1.1.1.37). Catalysed by malate dehydrogenase: mdh (K6Q96_15095).

Further reactions
(S)-Malate <=> Pyruvate + CO2. (S)-Malate + NADP+ <=> Pyruvate + CO2 + NADPH + H+ (R00216, EC 1.1.1.40). Catalysed by malate dehydrogenase (oxaloacetate-decarboxylating)(NADP+): K6Q96_00900.
Pyruvate <=> Phosphoenolpyruvate. ATP + Pyruvate + H2O <=> AMP + Phosphoenolpyruvate + Orthophosphate (R00199, EC 2.7.9.2). Catalysed by pyruvate, water dikinase: ppsA (K6Q96_05435), K6Q96_08770.
Phosphoenolpyruvate => Pyruvate. ATP + Pyruvate <=> ADP + Phosphoenolpyruvate (R00200, EC 2.7.1.40). Catalysed by pyruvate kinase: pyk (K6Q96_11350), pykF (K6Q96_14910).
Acetyl phosphate => Acetate. Acetyl phosphate + H2O <=> Acetate + Orthophosphate (R00317, EC 3.6.1.7). Catalysed by acylphosphatase: yccX (K6Q96_10460).
Acetyl-CoA + Formate <=> Pyruvate. Acetyl-CoA + Formate <=> CoA + Pyruvate (R00212, EC 2.3.1.54). Catalysed by formate C-acetyltransferase: pflB (K6Q96_12640).
Acetate <=> Acetyl adenylate. ATP + Acetate <=> Diphosphate + Acetyl adenylate (R00316, EC 6.2.1.1). Catalysed by acetyl-CoA synthetase: acs (K6Q96_15795).
Acetyl adenylate <=> Acetyl-CoA. Acetyl adenylate + CoA <=> AMP + Acetyl-CoA (R00236, EC 6.2.1.1). Catalysed by acetyl-CoA synthetase: acs.
Acetyl-CoA => Acetoacetyl-CoA. 2 Acetyl-CoA <=> CoA + Acetoacetyl-CoA (R00238, EC 2.3.1.9). Catalysed by acetyl-CoA C-acetyltransferase: K6Q96_03225, K6Q96_17350.
Acetyl-CoA => (S)-Malate. (S)-Malate + CoA <=> Acetyl-CoA + H2O + Glyoxylate (R00472, EC 2.3.3.9). Catalysed by malate synthase: aceB (K6Q96_13620), aceB (K6Q96_20095).
(S)-Malate <=> Pyruvate. (S)-Malate + NAD+ <=> Pyruvate + CO2 + NADH + H+ (R00214, EC 1.1.1.38). Catalysed by malate dehydrogenase (oxaloacetate-decarboxylating): K6Q96_08795.
Acetyl-CoA => Malonyl-CoA. ATP + Acetyl-CoA + HCO3- <=> ADP + Orthophosphate + Malonyl-CoA (R00742, EC 6.4.1.2). Catalysed by acetyl-CoA carboxylase, biotin carboxylase subunit: accC (K6Q96_15815), K6Q96_24360; acetyl-CoA carboxylase carboxyl transferase subunit alpha: accA (K6Q96_03425); acetyl-CoA carboxylase carboxyl transferase subunit beta: accD (K6Q96_04300); acetyl-CoA carboxylase biotin carboxyl carrier protein: accB (K6Q96_15810), K6Q96_24355.
Acetyl-CoA => alpha-Isopropylmalate. alpha-Isopropylmalate + CoA <=> Acetyl-CoA + 3-Methyl-2-oxobutanoic acid + H2O (R01213, EC 2.3.3.13). Catalysed by 2-isopropylmalate synthase: leuA (K6Q96_14965).
(R)-Lactate => Pyruvate. (R)-Lactate + Acceptor <=> Pyruvate + Reduced acceptor (R00297, EC 1.1.99.6). Catalysed by D-lactate dehydrogenase: K6Q96_08370.
Oxaloacetate <=> Phosphoenolpyruvate. ATP + Oxaloacetate <=> ADP + Phosphoenolpyruvate + CO2 (R00341, EC 4.1.1.49). Catalysed by phosphoenolpyruvate carboxykinase (ATP): pckA (K6Q96_16215).
Phosphoenolpyruvate => Pyruvate. Nucleoside triphosphate + Pyruvate <=> NDP + Phosphoenolpyruvate (R02320, EC 2.7.1.40). Catalysed by pyruvate kinase: pyk, pykF.
Oxaloacetate => Pyruvate. Oxaloacetate + 2 Sodium cation <=> Pyruvate + CO2 + 2 Sodium cation (R12212, EC 7.2.4.2). Catalysed by oxaloacetate decarboxylase (Na+ extruding) subunit alpha: oadA (K6Q96_02725); oxaloacetate decarboxylase (Na+ extruding) subunit gamma: K6Q96_02720; carboxybiotin decarboxylase: K6Q96_02730.
(S)-Malate <=> Fumarate. (S)-Malate <=> Fumarate + H2O (R01082, EC 4.2.1.2). Catalysed by fumarate hydratase, class I: K6Q96_10235; fumarate hydratase, class II: K6Q96_18800, K6Q96_22840.
Fumarate => Succinate. Quinone + Succinate <=> Hydroquinone + Fumarate (R02164, EC 1.3.5.1). Catalysed by succinate dehydrogenase flavoprotein subunit: frdA (K6Q96_15600); succinate dehydrogenase iron-sulfur subunit: K6Q96_15605; succinate dehydrogenase subunit C: frdC (K6Q96_15610); succinate dehydrogenase subunit D: frdD (K6Q96_15615).
Acetaldehyde <=> Acetyl-CoA. Acetaldehyde + CoA + NAD+ <=> Acetyl-CoA + NADH + H+ (R00228, EC 1.2.1.10). Catalysed by acetaldehyde dehydrogenase / alcohol dehydrogenase: adhE (K6Q96_05340).
Acetaldehyde <=> Acetate. Acetaldehyde + NADP+ + H2O <=> Acetate + NADPH + H+ (R00711, EC 1.2.1.-). Catalysed by aldehyde dehydrogenase: K6Q96_15320.
Ethanol <=> Acetaldehyde. Ethanol + NAD+ <=> Acetaldehyde + NADH + H+ (R00754, EC 1.1.1.1). Catalysed by S-(hydroxymethyl)glutathione dehydrogenase / alcohol dehydrogenase: K6Q96_13425; acetaldehyde dehydrogenase / alcohol dehydrogenase: adhE; alcohol dehydrogenase: yiaY (K6Q96_19765).
(R)-S-Lactoylglutathione => (R)-Lactate. (R)-S-Lactoylglutathione + H2O <=> Glutathione + (R)-Lactate (R01736, EC 3.1.2.6). Catalysed by hydroxyacylglutathione hydrolase: gloB (K6Q96_03540), K6Q96_09815.
Methylglyoxal => (R)-Lactate. (R)-Lactate <=> Methylglyoxal + H2O (R09796, EC 4.2.1.130). Catalysed by D-lactate dehydratase / protein deglycase: hchA (K6Q96_10705).
(R)-S-Lactoylglutathione <=> Methylglyoxal. (R)-S-Lactoylglutathione <=> Glutathione + Methylglyoxal (R02530, EC 4.4.1.5). Catalysed by lactoylglutathione lyase: gloA (K6Q96_11975).
Ethanol <=> Acetaldehyde. Ethanol + 2 Ferricytochrome c <=> 2 Ferrocytochrome c + Acetaldehyde + 2 H+ (R05198, EC 1.1.2.8). Catalysed by alcohol dehydrogenase (cytochrome c): K6Q96_15325.

Other genes on the map
K6Q96_24765: fumarylacetoacetate hydrolase family protein [K29029; EC 5.3.2.2]

Modules complete in this genome
Phosphate acetyltransferase-acetate kinase pathway, acetyl-CoA => acetate (M00579)
CAM (Crassulacean acid metabolism), dark (M00168)
Pyruvate oxidation, pyruvate => acetyl-CoA (M00307)
